# Cell wall organisation > lignin > monolignol conjugation and polymerization > lignin laccase

Organism: Vanilla planifolia
Source: MapMan bin assignment (PLAZA 5.0)

Genes assigned to this bin (2):
- HPP92_012599
- HPP92_015507

Identifier: 21.6.2.2
Parent bin: Cell wall organisation > lignin > monolignol conjugation and polymerization
